Lipid metabolism > sphingolipid biosynthesis > serine C-palmitoyltransferase complex > small regulatory subunit ssSPT
Gossypium hirsutum, MapMan bin assignment (PLAZA 5.0)

Identifier: 5.4.1.3
Parent bin: Lipid metabolism > sphingolipid biosynthesis > serine C-palmitoyltransferase complex

Genes assigned to this bin (4):
Gohir.A01G116600 Gohir.D01G105000 Gohir.D02G094200 Gohir.A03G078101
